NAD biosynthesis in Adhaeribacter radiodurans KUDC8001

Genome GCF_014075995.1 (Bacteroidota); 6 of 9 orthologous groups present.

- NadC, Nicotinate-nucleotide pyrophosphorylase (COG0157; EC 2.4.2.19): HUW48_RS24455 (WP_182413424.1, 286 aa)
- PncB, Nicotinate phosphoribosyltransferase (COG1488; EC 6.3.4.21): HUW48_RS04000 (WP_182414443.1, 489 aa)
- NadD, Nicotinate mononucleotide adenylyltransferase (COG1057; EC 2.7.7.18): HUW48_RS20745 (WP_182412755.1, 190 aa)
- NadE, NAD+ synthase (COG0171; EC 6.3.1.5): HUW48_RS19690 (WP_182412569.1, 623 aa)
- PncC, Nicotinamide mononucleotide deamidase (COG1546; EC 3.5.1.42): HUW48_RS19285 (WP_182412493.1, 427 aa), HUW48_RS21595 (WP_182412901.1, 164 aa)
- NadR3, Ribosylnicotinamide kinase (COG3172; EC 2.7.1.22): HUW48_RS15985 (WP_246343505.1, 174 aa)
Not found in this genome: NadB (COG0029), NadA (COG0379), NadR (COG1056)
